A KEGG organism pathway
Organism: Sellimonas caecigallum (Prokaryotes > Bacteria > Clostridia > Sellimonas)
Derived from the reference map by orthology, which does not show that the pathway is active here.
Only part of this genome's gene assignments is listed here.

## Reaction sequence 1 (genes listed for only part of it)
1. L-Aspartate => Iminoaspartate. Reaction R00481 or R07410 or R07407.
2. Iminoaspartate => Quinolinate. Quinolinate + 2 H2O + Orthophosphate <=> Iminoaspartate + Glycerone phosphate (R04292, EC 2.5.1.72). Catalysed by quinolinate synthase: nadA (ACI3DM_08905).
3. Quinolinate => Nicotinate D-ribonucleotide. Nicotinate D-ribonucleotide + Diphosphate + CO2 <=> Quinolinate + 5-Phospho-alpha-D-ribose 1-diphosphate (R03348, EC 2.4.2.19). Catalysed by nicotinate-nucleotide pyrophosphorylase (carboxylating): nadC (ACI3DM_08915).
4. Nicotinate D-ribonucleotide <=> Deamino-NAD+. ATP + Nicotinate D-ribonucleotide <=> Diphosphate + Deamino-NAD+ (R03005, EC 2.7.7.18). Catalysed by nicotinate-nucleotide adenylyltransferase: nadD (ACI3DM_12655).
5. Deamino-NAD+ => NAD+. Reaction R00189 or R00257.

## Further reactions
- Nicotinate D-ribonucleoside <=> Nicotinate. Nicotinate D-ribonucleoside + Orthophosphate <=> Nicotinate + alpha-D-Ribose 1-phosphate + H+ (R02295, EC 2.4.2.1). Catalysed by purine-nucleoside phosphorylase: ACI3DM_04325.
- Nicotinamide D-ribonucleotide <=> NAD+. ATP + Nicotinamide D-ribonucleotide <=> Diphosphate + NAD+ (R00137, EC 2.7.7.18). Catalysed by nicotinate-nucleotide adenylyltransferase: nadD.
- Nicotinamide-beta-riboside <=> Nicotinamide. Nicotinamide-beta-riboside + Orthophosphate <=> Nicotinamide + alpha-D-Ribose 1-phosphate (R02294, EC 2.4.2.1). Catalysed by purine-nucleoside phosphorylase: ACI3DM_04325.

Name of this pathway: Nicotinate and nicotinamide metabolism - Sellimonas caecigallum
KEGG pathway scag00760
Class: Metabolism > Metabolism of cofactors and vitamins
